Organism: Jejuibacter calystegiae. Proteins placed by automatic annotation (unreviewed entries).

Sub-pathway: protein N(6)-(lipoyl)lysine from octanoyl-[acyl-carrier-protein]
Step 1 of 2: lipoyl(octanoyl) transferase (EC 2.3.1.181). Genes: lipB (FEM41_13090, A0A4V1G8C7)
  octanoyl-[ACP] + L-lysyl-[protein] = N(6)-octanoyl-L-lysyl-[protein] + holo-[ACP] + H(+) [RHEA:17665]
Step 2 of 2: lipoyl synthase (EC 2.8.1.8). Genes: lipA (FEM41_13085, A0A4P8YIG6)
  [[Fe-S] cluster scaffold protein carrying a second [4Fe-4S](2+) cluster] + N(6)-octanoyl-L-lysyl-[protein] + 2 oxidized [2Fe-2S]-[ferredoxin] + 2 S-adenosyl-L-methionine + 4 H(+) = [[Fe-S] cluster scaffold protein] + N(6)-[(R)-dihydrolipoyl]-L-lysyl-[protein] + 4 Fe(3+) + 2 hydrogen sulfide + 2 5'-deoxyadenosine + 2 L-methionine + 2 reduced [2Fe-2S]-[ferredoxin] [RHEA:16585]

Pathway: protein lipoylation via endogenous pathway (protein modification) in Jejuibacter calystegiae.
